Organism: Simiduia agarivorans SA1 DSM 21679, genome GCF_000305785.2 (Gammaproteobacteria); 8 of 9 orthologous groups of one pathway present.

- UbiC, Chorismate lyase (COG3161; EC 4.1.3.40): M5M_RS12415 (WP_015047857.1, 184 aa)
  chorismate = 4-hydroxybenzoate + pyruvate
- UbiA, 4-hydroxybenzoate polyprenyltransferase (COG0382; EC 2.5.1.39): M5M_RS12410 (WP_016389415.1, 293 aa), M5M_RS17605 (WP_015048864.1, 287 aa)
  an all-trans-polyprenyl diphosphate + 4-hydroxybenzoate = a 4-hydroxy-3-(all-trans-polyprenyl)benzoate + diphosphate
- UbiD, 3-polyprenyl-4-hydroxybenzoate decarboxylase catalytic subunit (COG0043; EC 4.1.1.98): M5M_RS11245 (WP_015047618.1, 492 aa)
  a 4-hydroxy-3-(all-trans-polyprenyl)benzoate + H(+) = a 2-(all-trans-polyprenyl)phenol + CO2
- UbiX, 3-polyprenyl-4-hydroxybenzoate decarboxylase partner subunit (COG0163; EC 2.5.1.129): M5M_RS08050 (WP_015046996.1, 191 aa)
  dimethylallyl phosphate + FMNH2 = prenylated FMNH2 + phosphate
- UbiH, 2-polyprenyl-6-methoxyphenol hydroxylase (COG0654; EC 1.14.13.240): M5M_RS05405 (WP_015046459.1, 506 aa), M5M_RS13900 (WP_015048124.1, 413 aa), M5M_RS13905 (WP_015048125.1, 410 aa)
  a 2-(all-trans-polyprenyl)phenol + NADPH + O2 + H(+) = a 3-(all-trans-polyprenyl)benzene-1,2-diol + NADP(+) + H2O
- AarF, Probable protein kinase of UbiI (COG0661): M5M_RS14365 (WP_024330468.1, 542 aa)
- UbiG, 2-polyprenyl-6-hydroxyphenol methylase (COG2227; EC 2.1.1.222): M5M_RS00540 (WP_015045516.1, 212 aa), M5M_RS02505 (WP_016389177.1, 239 aa), M5M_RS03860 (WP_015046160.1, 276 aa)
  a 3-(all-trans-polyprenyl)benzene-1,2-diol + S-adenosyl-L-methionine = a 2-methoxy-6-(all-trans-polyprenyl)phenol + S-adenosyl-L-homocysteine + H(+)
- COQ7, Demethoxyubiquinone hydroxylase (COG2941; EC 1.14.99.60): M5M_RS15295 (WP_015048402.1, 213 aa)
  a 5-methoxy-2-methyl-3-(all-trans-polyprenyl)benzene-1,4-diol + AH2 + O2 = a 3-demethylubiquinol + A + H2O
Not found in this genome: COQ4 (COG5031)

Pathway or system: Ubiquinone biosynthesis.
